Organism: Thryothorus ludovicianus. Proteins placed by automatic annotation (unreviewed entries).

Sub-pathway: CTP from cytidine
Step 1 of 3: uridine/cytidine kinase (EC 2.7.1.48). Genes: Uck2 (THRLUD_R11865, A0A7K7Y7B0), Uckl1_1 (THRLUD_R13075, A0A7K7YK61), Uck1 (THRLUD_R07566, A0A7K7YM78)
  cytidine + ATP = CMP + ADP + H(+) [RHEA:24674]
  uridine + ATP = UMP + ADP + H(+) [RHEA:16825]

Pathway: CTP biosynthesis via salvage pathway (pyrimidine metabolism) in Thryothorus ludovicianus.
